# Multi-process regulation > Rop-GTPase regulatory system > ROP GTPase effector activities > GTPase effector (RIP)

Organism: Beta vulgaris
Source: MapMan bin assignment (PLAZA 5.0)

Genes assigned to this bin (3):
- EL10Ac4g08490
- EL10Ac7g17354
- EL10Ac9g22420

Identifier: 27.4.5.1
Parent bin: Multi-process regulation > Rop-GTPase regulatory system > ROP GTPase effector activities
